A KEGG organism pathway
Organism: Planococcus dechangensis (Prokaryotes > Bacteria > Bacilli > Planococcus)
Genes are placed on KEGG's reference pathway by orthology. The organism may not use every step.

Reactions:
- Chloroacetic acid => Glycolate. Chloroacetic acid + H2O <=> Glycolate + Hydrochloric acid (R05287, EC 3.8.1.2). Catalysed by 2-haloacid dehalogenase: H1Q58_12510.
- 4-Chlorocatechol => 5-Chloro-2-hydroxymuconic semialdehyde. 4-Chlorocatechol + Oxygen <=> 5-Chloro-2-hydroxymuconic semialdehyde (R05406, EC 1.13.11.2). Catalysed by catechol 2,3-dioxygenase: H1Q58_02050.

This pathway is Chlorocyclohexane and chlorobenzene degradation - Planococcus dechangensis.
KEGG pathway pdec00361
Class: Metabolism > Xenobiotics biodegradation and metabolism
